Pathway: Valine, leucine and isoleucine degradation - Phaeobacter sp. G2
KEGG pathway phae00280
Organism: Phaeobacter sp. G2 (Prokaryotes > Bacteria > Alphaproteobacteria > Phaeobacter)
The steps and any description are KEGG's general ones. This genome's genes are matched to them by orthology.
Class: Metabolism > Amino acid metabolism

## Propanoyl-CoA metabolism, propanoyl-CoA => succinyl-CoA (module M00741, complete in this genome)
(1) Propanoyl-CoA => (S)-Methylmalonyl-CoA. ATP + Propanoyl-CoA + HCO3- <=> ADP + Orthophosphate + (S)-Methylmalonyl-CoA (R01859, EC 6.4.1.3). Catalysed by propionyl-CoA carboxylase alpha subunit: N1037_15005; propionyl-CoA carboxylase beta subunit: N1037_15035; acetyl-CoA/propionyl-CoA/long-chain acyl-CoA carboxylase, biotin carboxylase, biotin carboxyl carrier protein: N1037_20135.
(2) (S)-Methylmalonyl-CoA <=> (R)-Methylmalonyl-CoA. (R)-Methylmalonyl-CoA <=> (S)-Methylmalonyl-CoA (R02765, EC 5.1.99.1). Catalysed by methylmalonyl-CoA/ethylmalonyl-CoA epimerase: mce (N1037_16150).
(3) (R)-Methylmalonyl-CoA <=> Succinyl-CoA (R00833, EC 5.4.99.2). Catalysed by methylmalonyl-CoA mutase: scpA (N1037_14985).

## Leucine degradation, leucine => acetoacetate + acetyl-CoA (module M00036, partly present)
(1) L-Leucine <=> 4-Methyl-2-oxopentanoate. L-Leucine + 2-Oxoglutarate <=> 4-Methyl-2-oxopentanoate + L-Glutamate (R01090, EC 2.6.1.42). Catalysed by branched-chain amino acid aminotransferase: N1037_00780, N1037_01245, N1037_04550.
(2) 4-Methyl-2-oxopentanoate + Enzyme N6-(lipoyl)lysine => [Dihydrolipoyllysine-residue (2-methylpropanoyl)transferase] S-(3-methylbutanoyl)dihydrolipoyllysine. 4-Methyl-2-oxopentanoate + Thiamin diphosphate <=> 3-Methyl-1-hydroxybutyl-ThPP + CO2 (R07601, EC 1.2.4.4). Catalysed by 2-oxoisovalerate dehydrogenase E1 component: N1037_01350. Then: 3-Methyl-1-hydroxybutyl-ThPP + Enzyme N6-(lipoyl)lysine <=> [Dihydrolipoyllysine-residue (2-methylpropanoyl)transferase] S-(3-methylbutanoyl)dihydrolipoyllysine + Thiamin diphosphate (R07602, EC 1.2.4.4). Catalysed by 2-oxoisovalerate dehydrogenase E1 component: N1037_01350.
(3) [Dihydrolipoyllysine-residue (2-methylpropanoyl)transferase] S-(3-methylbutanoyl)dihydrolipoyllysine => 3-Methylbutanoyl-CoA + Enzyme N6-(dihydrolipoyl)lysine. Reaction R04097. No gene is listed for this step.
(4) Enzyme N6-(dihydrolipoyl)lysine => Enzyme N6-(lipoyl)lysine. Enzyme N6-(dihydrolipoyl)lysine + NAD+ <=> Enzyme N6-(lipoyl)lysine + NADH + H+ (R07618, EC 1.8.1.4). Catalysed by dihydrolipoyl dehydrogenase: lpdA (N1037_04325), lpdA (N1037_12845).
(5) From the product of step 3: 3-Methylbutanoyl-CoA => 3-Methylcrotonyl-CoA. 3-Methylbutanoyl-CoA + FAD <=> 3-Methylcrotonyl-CoA + FADH2 (R04095, EC 1.3.8.4, 1.3.8.7). Catalysed by acyl-CoA dehydrogenase: N1037_00360, N1037_06305, N1037_06495, N1037_07965, N1037_15600, N1037_20085, N1037_20225, N1037_20260, N1037_20385, N1037_20455; isovaleryl-CoA dehydrogenase: N1037_09310, N1037_20150, N1037_20155.
(6) 3-Methylcrotonyl-CoA => 3-Methylglutaconyl-CoA. ATP + 3-Methylcrotonyl-CoA + HCO3- <=> ADP + Orthophosphate + 3-Methylglutaconyl-CoA (R04138, EC 6.4.1.4). Catalysed by 3-methylcrotonyl-CoA carboxylase alpha subunit: N1037_09335, N1037_18035, N1037_20090, N1037_20240; 3-methylcrotonyl-CoA carboxylase beta subunit: N1037_09330, N1037_18040, N1037_20100, N1037_20125, N1037_20235.
(7) 3-Methylglutaconyl-CoA <=> (S)-3-Hydroxy-3-methylglutaryl-CoA. (S)-3-Hydroxy-3-methylglutaryl-CoA <=> 3-Methylglutaconyl-CoA + H2O (R02085, EC 4.2.1.18). Catalysed by methylglutaconyl-CoA hydratase: N1037_09345, N1037_18025, N1037_20095.
(8) (S)-3-Hydroxy-3-methylglutaryl-CoA => Acetoacetate. (S)-3-Hydroxy-3-methylglutaryl-CoA <=> Acetyl-CoA + Acetoacetate (R01360, EC 4.1.3.4). Catalysed by hydroxymethylglutaryl-CoA lyase: N1037_09340, N1037_18030, N1037_20245.

## Further reactions
L-Leucine <=> 4-Methyl-2-oxopentanoate. L-Leucine + H2O + NAD+ <=> 4-Methyl-2-oxopentanoate + Ammonia + NADH + H+ (R01088, EC 1.4.1.9). Catalysed by leucine dehydrogenase: N1037_09940.
3-Methyl-2-oxobutanoic acid + Thiamin diphosphate => 2-Methyl-1-hydroxypropyl-ThPP. 3-Methyl-2-oxobutanoic acid + Thiamin diphosphate <=> 2-Methyl-1-hydroxypropyl-ThPP + CO2 (R07599, EC 1.2.4.4). Catalysed by 2-oxoisovalerate dehydrogenase E1 component: N1037_01350.
2-Methyl-1-hydroxypropyl-ThPP + Enzyme N6-(lipoyl)lysine <=> [Dihydrolipoyllysine-residue (2-methylpropanoyl)transferase] S-(2-methylpropanoyl)dihydrolipoyllysine + Thiamin diphosphate (R07600, EC 1.2.4.4). Catalysed by 2-oxoisovalerate dehydrogenase E1 component: N1037_01350.
(S)-3-Methyl-2-oxopentanoic acid + Thiamin diphosphate => 2-Methyl-1-hydroxybutyl-ThPP. (S)-3-Methyl-2-oxopentanoic acid + Thiamin diphosphate <=> 2-Methyl-1-hydroxybutyl-ThPP + CO2 (R07603, EC 1.2.4.4). Catalysed by 2-oxoisovalerate dehydrogenase E1 component: N1037_01350.
Enzyme N6-(lipoyl)lysine + 2-Methyl-1-hydroxybutyl-ThPP => [Dihydrolipoyllysine-residue (2-methylpropanoyl)transferase] S-(2-methylbutanoyl)dihydrolipoyllysine + Thiamin diphosphate. 2-Methyl-1-hydroxybutyl-ThPP + Enzyme N6-(lipoyl)lysine <=> [Dihydrolipoyllysine-residue (2-methylpropanoyl)transferase] S-(2-methylbutanoyl)dihydrolipoyllysine + Thiamin diphosphate (R07604, EC 1.2.4.4). Catalysed by 2-oxoisovalerate dehydrogenase E1 component: N1037_01350.
(S)-2-Methylbutanoyl-CoA => 2-Methylbut-2-enoyl-CoA. (S)-2-Methylbutanoyl-CoA + Acceptor <=> 2-Methylbut-2-enoyl-CoA + Reduced acceptor (R03172, EC 1.3.8.7). Catalysed by acyl-CoA dehydrogenase: N1037_00360, N1037_06305, N1037_06495, N1037_07965, N1037_15600, N1037_20085, N1037_20225, N1037_20260, N1037_20385, N1037_20455.
2-Methylbut-2-enoyl-CoA => (2S,3S)-3-Hydroxy-2-methylbutanoyl-CoA. (2S,3S)-3-Hydroxy-2-methylbutanoyl-CoA <=> 2-Methylbut-2-enoyl-CoA + H2O (R04204, EC 4.2.1.17). Catalysed by 3-hydroxyacyl-CoA dehydrogenase / enoyl-CoA hydratase / 3-hydroxybutyryl-CoA epimerase: N1037_10125.
(2S,3S)-3-Hydroxy-2-methylbutanoyl-CoA <=> 2-Methylacetoacetyl-CoA. (2S,3S)-3-Hydroxy-2-methylbutanoyl-CoA + NAD+ <=> 2-Methylacetoacetyl-CoA + NADH + H+ (R04203, EC 1.1.1.35). Catalysed by 3-hydroxyacyl-CoA dehydrogenase / enoyl-CoA hydratase / 3-hydroxybutyryl-CoA epimerase: N1037_10125.
2-Methylacetoacetyl-CoA => Propanoyl-CoA + Acetyl-CoA. Propanoyl-CoA + Acetyl-CoA <=> CoA + 2-Methylacetoacetyl-CoA (R00927, EC 2.3.1.16). Catalysed by acetyl-CoA acyltransferase: N1037_04675.
Acetyl-CoA <=> Acetoacetyl-CoA. 2 Acetyl-CoA <=> CoA + Acetoacetyl-CoA (R00238, EC 2.3.1.16, 2.3.1.9). Catalysed by acetyl-CoA C-acetyltransferase: N1037_00035, N1037_01585, N1037_04235, N1037_10135, N1037_19990, N1037_20390; acetyl-CoA acyltransferase: N1037_04675.
2-Methylpropanoyl-CoA => 2-Methylprop-2-enoyl-CoA. 2-Methylpropanoyl-CoA + Acceptor <=> 2-Methylprop-2-enoyl-CoA + Reduced acceptor (R02661, EC 1.3.8.7). Catalysed by acyl-CoA dehydrogenase: N1037_00360, N1037_06305, N1037_06495, N1037_07965, N1037_15600, N1037_20085, N1037_20225, N1037_20260, N1037_20385, N1037_20455.
2-Methylprop-2-enoyl-CoA => (S)-3-Hydroxyisobutyryl-CoA. 2-Methylprop-2-enoyl-CoA + H2O <=> (S)-3-Hydroxyisobutyryl-CoA (R04224, EC 4.2.1.17). Catalysed by 3-hydroxyacyl-CoA dehydrogenase / enoyl-CoA hydratase / 3-hydroxybutyryl-CoA epimerase: N1037_10125.
(S)-3-Hydroxyisobutyrate <=> (S)-Methylmalonate semialdehyde. (S)-3-Hydroxyisobutyrate + NAD+ <=> (S)-Methylmalonate semialdehyde + NADH + H+ (R05066, EC 1.1.1.31). Catalysed by 3-hydroxyisobutyrate dehydrogenase: mmsB (N1037_12815), N1037_15820.
(S)-Methylmalonate semialdehyde => Methylmalonate. (S)-Methylmalonate semialdehyde + NAD+ + H2O <=> Methylmalonate + NADH + H+ (R03869, EC 1.2.1.3). Catalysed by aldehyde dehydrogenase (NAD+): N1037_01830, N1037_19110, N1037_19500, N1037_19630, N1037_19965.
Methylmalonate => (R)-Methylmalonyl-CoA. Methylmalonate + CoA + ATP <=> (R)-Methylmalonyl-CoA + AMP + Diphosphate (R03383, EC 6.2.1.-). Catalysed by malonyl-CoA/methylmalonyl-CoA synthetase: N1037_01265, N1037_13610.
3-Methylcrotonyl-CoA <=> 3-Hydroxyisovaleryl-CoA. 3-Hydroxyisovaleryl-CoA <=> 3-Methylcrotonyl-CoA + H2O (R04137, EC 4.2.1.17). Catalysed by 3-hydroxyacyl-CoA dehydrogenase / enoyl-CoA hydratase / 3-hydroxybutyryl-CoA epimerase: N1037_10125.
Acetoacetate => Acetoacetyl-CoA. ATP + Acetoacetate + CoA <=> AMP + Diphosphate + Acetoacetyl-CoA (R01357, EC 6.2.1.16). Catalysed by acetoacetyl-CoA synthetase: N1037_12225.
L-Valine <=> 3-Methyl-2-oxobutanoic acid. L-Valine + 2-Oxoglutarate <=> 3-Methyl-2-oxobutanoic acid + L-Glutamate (R01214, EC 2.6.1.42). Catalysed by branched-chain amino acid aminotransferase: N1037_00780, N1037_01245, N1037_04550.
L-Valine <=> 3-Methyl-2-oxobutanoic acid. L-Valine + H2O + NAD+ <=> 3-Methyl-2-oxobutanoic acid + Ammonia + NADH + H+ (R01434, EC 1.4.1.9). Catalysed by leucine dehydrogenase: N1037_09940.
2-Methyl-3-oxopropanoate => Propanoyl-CoA. 2-Methyl-3-oxopropanoate + CoA + NAD+ <=> Propanoyl-CoA + CO2 + NADH + H+ (R00922, EC 1.2.1.27). Catalysed by malonate-semialdehyde dehydrogenase (acetylating) / methylmalonate-semialdehyde dehydrogenase: N1037_12715.
L-Isoleucine <=> (S)-3-Methyl-2-oxopentanoic acid. L-Isoleucine + 2-Oxoglutarate <=> (S)-3-Methyl-2-oxopentanoic acid + L-Glutamate (R02199, EC 2.6.1.42). Catalysed by branched-chain amino acid aminotransferase: N1037_00780, N1037_01245, N1037_04550.

## Other genes on the map
N1037_06850: CoA transferase subunit
N1037_06845: 3-oxoacid CoA-transferase subunit
N1037_11440

## Modules complete in this genome
Propanoyl-CoA metabolism, propanoyl-CoA => succinyl-CoA (M00741)
